Organism: Lotus japonicus
Source: MapMan bin assignment (PLAZA 5.0)

Genes assigned to this bin (6):
Lj1g0006493 Lj1g0016443 Lj2g0008684 Lj4g0009592 Lj4g0009610 Lj5g0019814

MapMan bin: Solute transport > carrier-mediated transport > APC superfamily > APC family > amino acid transporter (LAT)
Identifier: 24.2.3.5.1
Parent bin: Solute transport > carrier-mediated transport > APC superfamily > APC family
